A KEGG organism pathway
Organism: Zoogloeaceae bacteirum Par-f-2 (Prokaryotes > Bacteria > Betaproteobacteria > unclassified Zoogloeaceae)
The steps and any description are KEGG's general ones. This genome's genes are matched to them by orthology.

[Reaction sequence 1 (genes listed for only part of it)]
(1) Tetrahydrofolate <=> 5,10-Methylenetetrahydrofolate. 5,10-Methylenetetrahydrofolate + Glycine + H2O <=> Tetrahydrofolate + L-Serine (R00945, EC 2.1.2.1). Catalysed by glycine hydroxymethyltransferase: glyA (C3497_03640).
(2) 5,10-Methylenetetrahydrofolate <=> 5,10-Methenyltetrahydrofolate. 5,10-Methylenetetrahydrofolate + NADP+ <=> 5,10-Methenyltetrahydrofolate + NADPH (R01220, EC 1.5.1.5). Catalysed by methylenetetrahydrofolate dehydrogenase (NADP+) / methenyltetrahydrofolate cyclohydrolase: C3497_11635.
(3) 5,10-Methenyltetrahydrofolate <=> 10-Formyltetrahydrofolate. 5,10-Methenyltetrahydrofolate + H2O <=> 10-Formyltetrahydrofolate + H+ (R01655, EC 3.5.4.9). Catalysed by methylenetetrahydrofolate dehydrogenase (NADP+) / methenyltetrahydrofolate cyclohydrolase: C3497_11635.
(4) 10-Formyltetrahydrofolate <=> Tetrahydrofolate. Reaction R00943. No gene is listed for this step.

[Further reactions]
- 5-Methyltetrahydrofolate <=> Tetrahydrofolate. 5-Methyltetrahydrofolate + L-Homocysteine <=> Tetrahydrofolate + L-Methionine (R00946, EC 2.1.1.13). Catalysed by 5-methyltetrahydrofolate--homocysteine methyltransferase: C3497_14135.
- Tetrahydrofolate <=> 5,10-Methylenetetrahydrofolate. [Protein]-S8-aminomethyldihydrolipoyllysine + Tetrahydrofolate <=> Dihydrolipoylprotein + 5,10-Methylenetetrahydrofolate + Ammonia (R04125, EC 2.1.2.10). Catalysed by glycine cleavage system T protein (aminomethyltransferase): gcvT (C3497_07620).
- 5,10-Methylenetetrahydrofolate <=> Dihydrofolate. dUMP + 5,10-Methylenetetrahydrofolate <=> Dihydrofolate + dTMP (R02101, EC 2.1.1.45). Catalysed by thymidylate synthase: C3497_09910.
- Dihydrofolate <=> Tetrahydrofolate. Tetrahydrofolate + NAD+ <=> Dihydrofolate + NADH + H+ (R00936, EC 1.5.1.3). Catalysed by dihydrofolate reductase: C3497_09915.
- Dihydrofolate <=> Tetrahydrofolate. Tetrahydrofolate + NADP+ <=> Dihydrofolate + NADPH + H+ (R00939, EC 1.5.1.3). Catalysed by dihydrofolate reductase: C3497_09915.
- 5,10-Methylenetetrahydrofolate => 5-Methyltetrahydrofolate. 5-Methyltetrahydrofolate + NAD+ <=> 5,10-Methylenetetrahydrofolate + NADH + H+ (R07168, EC 1.5.1.54). Catalysed by methylenetetrahydrofolate reductase (NADH): metF (C3497_01285).
- 5,10-Methenyltetrahydrofolate => Folinic acid. Folinic acid <=> 5,10-Methenyltetrahydrofolate + H2O (R02300, EC 2.1.2.10). Catalysed by glycine cleavage system T protein (aminomethyltransferase): gcvT.
- 5,10-Methenyltetrahydrofolate => Tetrahydrofolate. 5'-Phosphoribosylglycinamide + 5,10-Methenyltetrahydrofolate + H2O <=> 5'-Phosphoribosyl-N-formylglycinamide + Tetrahydrofolate (R04326, EC 2.1.2.2). Catalysed by phosphoribosylglycinamide formyltransferase 1: C3497_08700.
- 10-Formyltetrahydrofolate => Tetrahydrofolate. 10-Formyltetrahydrofolate + H2O <=> Formate + Tetrahydrofolate (R00944, EC 3.5.1.10). Catalysed by formyltetrahydrofolate deformylase: purU (C3497_14185).
- 10-Formyltetrahydrofolate => Tetrahydrofolate. L-Methionyl-tRNA + 10-Formyltetrahydrofolate <=> Tetrahydrofolate + N-Formylmethionyl-tRNA (R03940, EC 2.1.2.9). Catalysed by methionyl-tRNA formyltransferase: C3497_14720.
- 10-Formyltetrahydrofolate <=> Tetrahydrofolate. 10-Formyltetrahydrofolate + 5'-Phosphoribosylglycinamide <=> Tetrahydrofolate + 5'-Phosphoribosyl-N-formylglycinamide (R04325, EC 2.1.2.2). Catalysed by phosphoribosylglycinamide formyltransferase 1: C3497_08700.
- 10-Formyltetrahydrofolate <=> Tetrahydrofolate. 10-Formyltetrahydrofolate + 1-(5'-Phosphoribosyl)-5-amino-4-imidazolecarboxamide <=> Tetrahydrofolate + 1-(5'-Phosphoribosyl)-5-formamido-4-imidazolecarboxamide (R04560, EC 2.1.2.3). Catalysed by phosphoribosylaminoimidazolecarboxamide formyltransferase / IMP cyclohydrolase: purH (C3497_11915).
- Folate => Tetrahydrofolate. Tetrahydrofolate + 2 NAD+ <=> Folate + 2 NADH + 2 H+ (R00937, EC 1.5.1.3). Catalysed by dihydrofolate reductase: C3497_09915.
- Folate => Tetrahydrofolate. Tetrahydrofolate + 2 NADP+ <=> Folate + 2 NADPH + 2 H+ (R00940, EC 1.5.1.3). Catalysed by dihydrofolate reductase: C3497_09915.
- Folate <=> Dihydrofolate. Dihydrofolate + NAD+ <=> Folate + NADH + H+ (R02235, EC 1.5.1.3). Catalysed by dihydrofolate reductase: C3497_09915.
- Folate <=> Dihydrofolate. Dihydrofolate + NADP+ <=> Folate + NADPH + H+ (R02236, EC 1.5.1.3). Catalysed by dihydrofolate reductase: C3497_09915.

This pathway is One carbon pool by folate - Zoogloeaceae bacteirum Par-f-2.
KEGG pathway zpa00670
Class: Metabolism > Metabolism of cofactors and vitamins

[Modules complete in this genome]
- Glycine cleavage system (M00621)
